Pathway: Arginine and proline metabolism - Nocardia mangyaensis
KEGG pathway nsl00330
Organism: Nocardia mangyaensis (Prokaryotes > Bacteria > Actinomycetota > Nocardia)
Derived from the reference map by orthology, which does not show that the pathway is active here.
Class: Metabolism > Amino acid metabolism

Proline biosynthesis, glutamate => proline (module M00015, complete in this genome):
1. L-Glutamate => L-Glutamyl 5-phosphate. ATP + L-Glutamate <=> ADP + L-Glutamyl 5-phosphate (R00239, EC 2.7.2.11). Catalysed by glutamate 5-kinase: BOX37_06720.
2. L-Glutamyl 5-phosphate => L-Glutamate 5-semialdehyde. L-Glutamate 5-semialdehyde + Orthophosphate + NADP+ <=> L-Glutamyl 5-phosphate + NADPH + H+ (R03313, EC 1.2.1.41). Catalysed by glutamate-5-semialdehyde dehydrogenase: BOX37_06785.
3. L-Glutamate 5-semialdehyde <=> (S)-1-Pyrroline-5-carboxylate. L-Glutamate 5-semialdehyde <=> (S)-1-Pyrroline-5-carboxylate + H2O (R03314). Non-enzymatic.
4. (S)-1-Pyrroline-5-carboxylate <=> L-Proline. L-Proline + NADP+ <=> (S)-1-Pyrroline-5-carboxylate + NADPH + H+ (R01251, EC 1.5.1.2). Catalysed by pyrroline-5-carboxylate reductase: BOX37_29615.

Polyamine biosynthesis, arginine => ornithine => putrescine (module M00134, complete in this genome):
1. L-Arginine => L-Ornithine. L-Arginine + 2 H2O <=> L-Ornithine + CO2 + 2 Ammonia (R13308, EC 3.5.3.27). Catalysed by arginine dihydrolase: BOX37_11660.
2. L-Ornithine => Putrescine. L-Ornithine <=> Putrescine + CO2 (R00670, EC 4.1.1.17). Catalysed by ornithine decarboxylase: BOX37_17280, BOX37_20605.

Proline degradation, proline => glutamate (module M00970, complete in this genome):
1. L-Proline => (S)-1-Pyrroline-5-carboxylate. L-Proline + Quinone <=> (S)-1-Pyrroline-5-carboxylate + Hydroquinone (R01253, EC 1.5.5.2). Catalysed by proline dehydrogenase: BOX37_15005.
2. (S)-1-Pyrroline-5-carboxylate <=> L-Glutamate 5-semialdehyde. L-Glutamate 5-semialdehyde <=> (S)-1-Pyrroline-5-carboxylate + H2O (R03314). Non-enzymatic.
3. L-Glutamate 5-semialdehyde => L-Glutamate. L-Glutamate 5-semialdehyde + NADP+ + H2O <=> L-Glutamate + NADPH + H+ (R13148, EC 1.2.1.88). Catalysed by 1-pyrroline-5-carboxylate dehydrogenase: BOX37_15010, BOX37_25505.

Further reactions:
- S-Adenosylmethioninamine + Putrescine => Spermidine. S-Adenosylmethioninamine + Putrescine <=> 5'-Methylthioadenosine + Spermidine (R01920, EC 2.5.1.16). Catalysed by spermidine synthase: BOX37_20610.
- N4-Acetylaminobutanal => 4-Acetamidobutanoate. N4-Acetylaminobutanal + NAD+ + H2O <=> 4-Acetamidobutanoate + NADH + H+ (R05050, EC 1.2.1.3). Catalysed by aldehyde dehydrogenase (NAD+): BOX37_18225, BOX37_21990, BOX37_31475.
- L-Arginine <=> Guanidinoacetate. L-Arginine + Glycine <=> L-Ornithine + Guanidinoacetate (R00565, EC 2.1.4.1). Catalysed by glycine amidinotransferase: BOX37_26485.
- (S)-1-Pyrroline-5-carboxylate <=> L-Proline. L-Proline + NAD+ <=> (S)-1-Pyrroline-5-carboxylate + NADH + H+ (R01248, EC 1.5.1.2). Catalysed by pyrroline-5-carboxylate reductase: BOX37_29615.
- N(omega)-Hydroxyarginine => Nitric oxide. 2 N(omega)-Hydroxyarginine + Reduced flavodoxin + 2 Oxygen <=> 2 L-Citrulline + 2 Nitric oxide + Oxidized flavodoxin + 2 H2O (R11713, EC 1.14.14.47). Catalysed by nitric-oxide synthase, bacterial: BOX37_01030.
- 4-Guanidinobutanamide => 4-Guanidinobutanoate. 4-Guanidinobutanamide + H2O <=> 4-Guanidinobutanoate + Ammonia (R03180, EC 3.5.1.4). Catalysed by amidase: BOX37_01790, BOX37_05485, BOX37_05875, BOX37_07120, BOX37_08110, BOX37_19695.
- 4-Aminobutanoate => 4-Guanidinobutanoate. L-Arginine + 4-Aminobutanoate <=> L-Ornithine + 4-Guanidinobutanoate (R01989, EC 2.1.4.1). Catalysed by glycine amidinotransferase: BOX37_26485.
- L-Arginine => N(omega)-Hydroxyarginine. 2 L-Arginine + 2 Reduced flavodoxin + 2 Oxygen <=> 2 N(omega)-Hydroxyarginine + 2 Oxidized flavodoxin + 2 H2O (R11712, EC 1.14.14.47). Catalysed by nitric-oxide synthase, bacterial: BOX37_01030.
- 4-Aminobutyraldehyde => 4-Aminobutanoate. 4-Aminobutyraldehyde + NADP+ + H2O <=> 4-Aminobutanoate + NADPH + H+ (R01986, EC 1.2.1.3). Catalysed by aldehyde dehydrogenase (NAD+): BOX37_18225, BOX37_21990, BOX37_31475.
- 4-Aminobutyraldehyde => 4-Aminobutanoate. 4-Aminobutyraldehyde + NAD+ + H2O <=> 4-Aminobutanoate + NADH + H+ (R02549, EC 1.2.1.3). Catalysed by aldehyde dehydrogenase (NAD+): BOX37_18225, BOX37_21990, BOX37_31475.
- Putrescine => 4-Aminobutyraldehyde. Putrescine + Pyruvate <=> 4-Aminobutyraldehyde + L-Alanine (R08714, EC 2.6.1.113). Catalysed by putrescine---pyruvate transaminase: BOX37_20710.
- Creatinine <=> Creatine. Creatinine + H2O <=> Creatine (R01884, EC 3.5.2.10). Catalysed by creatinine amidohydrolase: BOX37_10690.
- Creatinine => N-Methylhydantoin. Creatinine + H2O <=> N-Methylhydantoin + Ammonia (R02922, EC 3.5.4.21). Catalysed by cytosine/creatinine deaminase: BOX37_08015, BOX37_10715, BOX37_19675; cytosine/creatinine deaminase: BOX37_21185.
- N-Methylhydantoin <=> N-Carbamoylsarcosine. ATP + N-Methylhydantoin + 2 H2O <=> ADP + Orthophosphate + N-Carbamoylsarcosine (R03187, EC 3.5.2.14). Catalysed by N-methylhydantoinase A: BOX37_13620; N-methylhydantoinase B: BOX37_13615.
- L-Glutamate 5-semialdehyde => L-Glutamate. L-Glutamate 5-semialdehyde + NAD+ + H2O <=> L-Glutamate + NADH + H+ (R00245, EC 1.2.1.88). Catalysed by 1-pyrroline-5-carboxylate dehydrogenase: BOX37_15010, BOX37_25505.
- (S)-1-Pyrroline-5-carboxylate => L-Glutamate. (S)-1-Pyrroline-5-carboxylate + NAD+ + 2 H2O <=> L-Glutamate + NADH + H+ (R00707, EC 1.2.1.88). Catalysed by 1-pyrroline-5-carboxylate dehydrogenase: BOX37_15010, BOX37_25505.
- L-1-Pyrroline-3-hydroxy-5-carboxylate => Hydroxyproline. Hydroxyproline + NAD+ <=> L-1-Pyrroline-3-hydroxy-5-carboxylate + NADH + H+ (R03291, EC 1.5.1.2). Catalysed by pyrroline-5-carboxylate reductase: BOX37_29615.
- L-1-Pyrroline-3-hydroxy-5-carboxylate => Hydroxyproline. Hydroxyproline + NADP+ <=> L-1-Pyrroline-3-hydroxy-5-carboxylate + NADPH + H+ (R03293, EC 1.5.1.2). Catalysed by pyrroline-5-carboxylate reductase: BOX37_29615.
- L-4-Hydroxyglutamate semialdehyde => L-erythro-4-Hydroxyglutamate. L-erythro-4-Hydroxyglutamate + NADH + H+ <=> L-4-Hydroxyglutamate semialdehyde + NAD+ + H2O (R05051, EC 1.2.1.88). Catalysed by 1-pyrroline-5-carboxylate dehydrogenase: BOX37_15010, BOX37_25505.
- L-1-Pyrroline-3-hydroxy-5-carboxylate => L-erythro-4-Hydroxyglutamate. L-1-Pyrroline-3-hydroxy-5-carboxylate + NAD+ + 2 H2O <=> L-erythro-4-Hydroxyglutamate + NADH + H+ (R04444, EC 1.2.1.88). Catalysed by 1-pyrroline-5-carboxylate dehydrogenase: BOX37_15010, BOX37_25505.
- L-1-Pyrroline-3-hydroxy-5-carboxylate => L-erythro-4-Hydroxyglutamate. L-1-Pyrroline-3-hydroxy-5-carboxylate + NADP+ + 2 H2O <=> L-erythro-4-Hydroxyglutamate + NADPH + H+ (R04445, EC 1.2.1.88). Catalysed by 1-pyrroline-5-carboxylate dehydrogenase: BOX37_15010, BOX37_25505.
- Peptide => L-Proline. Peptide + H2O <=> L-Proline + Peptide (R00135, EC 3.4.11.5). Catalysed by proline iminopeptidase: BOX37_07985.

Compounds on the reference map, across all species:
Peptide; S-Adenosyl-L-methionine; Pyruvate; L-Glutamate; Glyoxylate; L-Arginine; L-Ornithine; Urea; Putrescine; L-Proline; Agmatine; Sarcosine; p-Coumaroyl-CoA; Creatine; Spermidine; 4-Aminobutanoate; Feruloyl-CoA; 5-Aminopentanoate; N-Carbamoylputrescine; L-Aspartate 4-semialdehyde; Nitric oxide; 4-Aminobutyraldehyde; Guanidinoacetate; Spermine; D-Proline; Creatinine; Homocarnosine; 1,3-Diaminopropane; 4-Guanidinobutanoate; N-Carbamoylsarcosine; 5-Amino-2-oxopentanoic acid; S-Adenosylmethioninamine; Hydroxyproline; L-Glutamate 5-semialdehyde; N-Acetyl-L-glutamate 5-semialdehyde; Nopaline; Phosphocreatine; N-Methylhydantoin; 4-Guanidinobutanal; N-Acetylputrescine; 4-Acetamidobutanoate; 4-Guanidinobutanamide; Phosphoguanidinoacetate; L-Glutamyl 5-phosphate; N2-Succinyl-L-arginine; Norspermidine; N2-Succinyl-L-ornithine; 1-Pyrroline-2-carboxylate; 5-Guanidino-2-oxopentanoate; (S)-1-Pyrroline-5-carboxylate; Octopine; L-1-Pyrroline-3-hydroxy-5-carboxylate; trans-3-Hydroxy-L-proline; N-Succinyl-L-glutamate; N-Succinyl-L-glutamate 5-semialdehyde; N(omega)-Hydroxyarginine; N4-Acetylaminobutanal; L-4-Hydroxyglutamate semialdehyde; L-Arginine phosphate; (4R)-4-Hydroxy-2-oxoglutarate; L-erythro-4-Hydroxyglutamate; Feruloylputrescine; gamma-L-Glutamylputrescine; gamma-Glutamyl-gamma-aminobutyraldehyde; 4-(L-gamma-Glutamylamino)butanoate; Carboxyspermidine; Carboxynorspermidine; p-Coumaroylputrescine; cis-3-Hydroxy-L-proline; N1-(3-Aminopropyl)agmatine; N1-[(S)-3-amino-3-carboxypropyl]agmatine

Modules complete in this genome:
- Polyamine biosynthesis, arginine => ornithine => putrescine (M00134)
- Proline biosynthesis, glutamate => proline (M00015)
- Proline degradation, proline => glutamate (M00970)

Related pathways:
- Citrate cycle (TCA cycle); Arginine biosynthesis; Alanine, aspartate and glutamate metabolism; Glycine, serine and threonine metabolism; Cysteine and methionine metabolism; Lysine degradation; beta-Alanine metabolism; D-Amino acid metabolism; Glutathione metabolism; Glyoxylate and dicarboxylate metabolism; Butanoate metabolism; Pantothenate and CoA biosynthesis
